MapMan bin: Cell division > meiotic recombination > meiotic crossover > class II interference-insensitive crossover pathway > MUS81-independent pathway
Species: Glycine max
Database: MapMan bin assignment (MapMan store resource 533)
Identifier: 13.3.5.2.2
Parent bin: Cell division > meiotic recombination > meiotic crossover > class II interference-insensitive crossover pathway
Child terms with annotated genes: Cell division > meiotic recombination > meiotic crossover > class II interference-insensitive crossover pathway > MUS81-independent pathway > endonuclease (FAN1) (3); Cell division > meiotic recombination > meiotic crossover > class II interference-insensitive crossover pathway > MUS81-independent pathway > crosslink repair helicase (HRQ1) (1)

Cell division > meiotic recombination > meiotic crossover > class II interference-insensitive crossover pathway > MUS81-independent pathway > endonuclease (FAN1) (3):
- LOC100793881 (fanconi-associated nuclease 1 homolog)
- glyma.08g259800
- LOC100796280 (fanconi-associated nuclease 1 homolog)

Cell division > meiotic recombination > meiotic crossover > class II interference-insensitive crossover pathway > MUS81-independent pathway > crosslink repair helicase (HRQ1) (1):
LOC100819522
